Organism: Beta vulgaris subsp. vulgaris
Source: SugarbeetCyc enzyme list, placed on PMN pathways by enzyme name (computationally predicted pathway/genome database)

Reaction steps:
1. formaldehyde + glutathione => S-(hydroxymethyl)glutathione (EC 4.4.1.22; spontaneous)
2. S-(hydroxymethyl)glutathione + NAD(P)+ => S-formylglutathione + NAD(P)H + H+ (EC 1.1.1.284)
   enzyme: S-(hydroxymethyl)glutathione dehydrogenase, encoded by BV7_166210_ZDQX
3. S-formylglutathione + H2O => H+ + formate + glutathione (EC 3.1.2.12)
   enzyme: S-formylglutathione hydrolase, encoded by BV2_029490_PYAX, BV3_061950_GZUE

Genes (3): BV7_166210_ZDQX, BV2_029490_PYAX, BV3_061950_GZUE

Pathway name: formaldehyde oxidation II (glutathione-dependent)

Identifier: PWY-1801
Synonyms: formaldehyde oxidation II (GSH-dependent)
Pathway class: Formaldehyde Oxidation
Evidence in the reference record: experimental

Summary (from the reference record of this pathway):
This pathway is required for the detoxification of formaldehyde and occurs in both bacteria and eukaryotes. Two enzymes involved in this pathway have been characterized in Arabidopsis thaliana: S-formylglutathione hydrolase [PMID 11888210] and glutathione-dependent formaldehyde dehydrogenase [PMID 8944774, 17087482].
